Cobalamine/B12 biosynthesis in Pseudorhodoplanes sinuspersici RIPI110

Genome GCF_002119765.1 (Alphaproteobacteria); 4 of 24 orthologous groups present.

- CysG, Uroporphyrinogen-III C-methyltransferase (COG0007; EC 2.1.1.107): CAK95_RS17040 (WP_245303439.1, 491 aa), CAK95_RS24705 (WP_086090331.1, 461 aa)
  uroporphyrinogen III + 2 S-adenosyl-L-methionine = precorrin-2 + 2 S-adenosyl-L-homocysteine + H(+)
- CobN, Cobalamin biosynthesis protein CobN, Mg-chelatase (COG1429; EC 6.6.1.2): CAK95_RS19335 (WP_086089399.1, 1301 aa)
  hydrogenobyrinate a,c-diamide + Co(2+) + ATP + H2O = cob(II)yrinate a,c diamide + ADP + phosphate + 5 H(+)
- CobT2, Cobalamin biosynthesis cobaltochelatase CobT subunit (COG4547; EC 6.6.1.2): CAK95_RS10535 (WP_086087880.1, 635 aa)
  hydrogenobyrinate a,c-diamide + Co(2+) + ATP + H2O = cob(II)yrinate a,c diamide + ADP + phosphate + 5 H(+)
- PduO, Cob(II)alamin adenosyltransferase (COG2096; EC 2.5.1.17): CAK95_RS11935 (WP_086088124.1, 194 aa)
  (1) 2 cob(II)alamin + reduced [electron-transfer flavoprotein] + 2 ATP = 2 adenosylcob(III)alamin + 2 triphosphate + oxidized [electron-transfer flavoprotein] + 3 H(+). (2) 2 cob(II)yrinate a,c diamide + reduced [electron-transfer flavoprotein] + 2 ATP = 2 adenosylcob(III)yrinate a,c-diamide + 2 triphosphate + oxidized [electron-transfer flavoprotein] + 3 H(+)
Not found in this genome: CobF (COG2243), CobJ (COG1010), CobM (COG2875), CobK (COG2099), CobL (COG2241), CobL (COG2242), CobH (COG2082), CobB (COG1797), BtuR (COG2109), CobQ (COG1492), CbiB (COG1270), CobY (COG2266), CobU (COG2087), CobS (COG0368), CbiK (COG4822), SirB (COG2138), CbiG (COG2073), CbiD (COG1903), CobT (COG2038), CbiZ (COG1865)
